MapMan bin: RNA biosynthesis > transcriptional regulation > transcription factor (BZR)
Species: Medicago truncatula
Database: MapMan bin assignment (PLAZA 5.0)
Identifier: 15.5.37
Parent bin: RNA biosynthesis > transcriptional regulation

Genes assigned to this bin (7):
Medtr1g021990, Medtr2g075400, Medtr2g075410, Medtr3g111680, Medtr5g019550, Medtr5g026210, Medtr7g077410
